Menaquinone biosynthesis in Marinobacterium iners DSM 11526

Class: Quinol/quinone metabolism. Proteins placed by automatic annotation (unreviewed entries).

Sub-pathway: menaquinol from 1,4-dihydroxy-2-naphthoate
Step 2 of 2: demethylmenaquinone methyltransferase (EC 2.1.1.163); 2-methoxy-6-polyprenyl-1,4-benzoquinol methylase (EC 2.1.1.201). Genes: ubiE (SAMN02745729_11284, A0A1H4FS39)
  a 2-demethylmenaquinol + S-adenosyl-L-methionine = a menaquinol + S-adenosyl-L-homocysteine + H(+) [RHEA:42640]
  a 2-methoxy-6-(all-trans-polyprenyl)benzene-1,4-diol + S-adenosyl-L-methionine = a 5-methoxy-2-methyl-3-(all-trans-polyprenyl)benzene-1,4-diol + S-adenosyl-L-homocysteine + H(+) [RHEA:28286]

Not placed at a step:
Other members. Genes: SAMN02745729_101188 (A0A1H3XNJ8)
